Organism: Imhoffiella purpurea. Proteins placed by automatic annotation (unreviewed entries).

Sub-pathway: 1,4-dihydroxy-2-naphthoate from chorismate
Step 2 of 7: 2-succinyl-5-enolpyruvyl-6-hydroxy-3-cyclohexene-1-carboxylic-acid synthase (EC 2.2.1.9). Genes: menD (D779_1331, W9V834)
  isochorismate + 2-oxoglutarate + H(+) = 5-enolpyruvoyl-6-hydroxy-2-succinyl-cyclohex-3-ene-1-carboxylate + CO2 [RHEA:25593]
Step 4 of 7: o-succinylbenzoate synthase (EC 4.2.1.113). Genes: menC (D779_1327, W9VYU8)
  (1R,6R)-6-hydroxy-2-succinyl-cyclohexa-2,4-diene-1-carboxylate = 2-succinylbenzoate + H2O [RHEA:10196]
Step 6 of 7: 1,4-dihydroxy-2-naphthoyl-CoA synthase (EC 4.1.3.36). Genes: menB (D779_1329, W9VHR2)
  2-succinylbenzoyl-CoA + H(+) = 1,4-dihydroxy-2-naphthoyl-CoA + H2O [RHEA:26562]

Pathway: 1,4-dihydroxy-2-naphthoate biosynthesis (quinol/quinone metabolism) in Imhoffiella purpurea.
